Alanine and Aspartate Metabolism in Haematobacter massiliensis CCUG 47968
Subsystem of EMBL GEMs Haematobacter massiliensis CCUG 47968, a genome-scale metabolic model of Haematobacter massiliensis CCUG 47968. It holds 7 reactions and 12 genes.
The model file names no subsystems; reactions are grouped by the subsystem or pathway that their identifiers have in BiGG, VMH, KEGG or MetaCyc, so a group may be only a fragment of its pathway.

1. Alanine racemase, EC 5.1.1.1
   L-Alanine ⇌ D-Alanine  (cytosol)
   Genes: WP_035707130.1

2. D-Amino acid dehydrogenase, EC 1.4.99.1
   D-Alanine + FAD + H2O → FADH2 + Ammonium + Pyruvate  (cytosol)
   Genes: WP_035706973.1

3. L-alanine transaminase, EC 2.6.1.2
   2-Oxoglutarate + L-Alanine ⇌ L-Glutamate + Pyruvate  (cytosol)
   Genes: WP_035709712.1

4. Aspartate transaminase, EC 2.6.1.1
   2-Oxoglutarate + L-Aspartate ⇌ L-Glutamate + Oxaloacetate  (cytosol)
   Genes: WP_035706165.1 or WP_035706469.1 or WP_035707989.1 or WP_035708027.1 or WP_035708464.1 or WP_035709712.1 or WP_035710882.1 or WP_035711660.1

5. E L-alanine-alpha-keto acid aminotransferase, EC 2.6.1.12
   L-Alanine + Oxaloacetate ⇌ L-Aspartate + Pyruvate  (cytosol)
   Genes: WP_035711660.1

6. Asparagine synthase (glutamine-hydrolysing), EC 6.3.5.4
   L-Aspartate + ATP + L-Glutamine + H2O → AMP + L-Asparagine + L-Glutamate + H+ + Diphosphate  (cytosol)
   Genes: WP_035711415.1

7. L-aspartate oxidase, EC 1.4.3.2
   L-Aspartate + H2O + O2 → Hydrogen peroxide + Ammonium + Oxaloacetate  (cytosol)
   Genes: WP_084684054.1